Protein modification > phosphorylation > CMGC protein kinase superfamily > CDK protein kinase families > protein kinase (CDKC)
Selaginella moellendorffii, MapMan bin assignment (PLAZA 5.0)

Identifier: 18.4.3.1.3
Parent bin: Protein modification > phosphorylation > CMGC protein kinase superfamily > CDK protein kinase families

Genes assigned to this bin (1):
- SMO356G0704
